L-isoleucine biosynthesis I (from threonine)

Organism: Panicum virgatum
Source: SwitchgrassCyc enzyme list, placed on PMN pathways by enzyme name (computationally predicted pathway/genome database)

Identifier: ILEUSYN-PWY
Pathway class: L-isoleucine Biosynthesis
Part of: superpathway of branched chain amino acid biosynthesis; superpathway of L-isoleucine biosynthesis I; superpathway of isoleucine and valine biosynthesis
Linked pathways: L-threonine -> L-threonine biosynthesis
Evidence in the reference record: experimental

Summary (from the reference record of this pathway):
All three branched-chain amino acids, leucine, isoleucine and valine, are essential amino acids, which human and animals must obtain from their diet. The biosynthesis pathways in plants are largely inferred from microbial pathways. Valine and leucine are both derived from pyruvate. Their biosynthesis shares the same initial steps. On the other hand, isoleucine is derived from threonine. However, the isoleucine biosynthesis pathway is almost parallel to valine biosynthesis, except for its first step which involves a threonine deaminase. These two pathways share four common enzymes, each enzyme has dual substrate specificity. Many steps in the branched-chain amino acid biosynthesis pathways are commercially significant targets for herbicides. They include threonine deaminase, acetolactate synthase, and ketol-acid reductoisomerase. This pathway occurs in plastids.

Reaction steps:
1. L-threonine => (Z)-2-aminobutenoate + H2O (RXN-15122)
   enzyme: threonine deaminase, encoded by Pavir.9KG032083, Pavir.9NG138100
2. (Z)-2-aminobutenoate => 2-iminobutanoate (RXN-15121; spontaneous)
3. 2-iminobutanoate + H2O => 2-oxobutanoate + ammonium (EC 3.5.99.10; RXN-15123; spontaneous)
   follows step 1
4. H+ + pyruvate + 2-oxobutanoate => (S)-2-aceto-2-hydroxybutanoate + CO2 (EC 2.2.1.6; ACETOOHBUTSYN-RXN)
   no enzyme is linked to this step in the database
   follows step 1
5. H+ + (S)-2-aceto-2-hydroxybutanoate + NADPH => (R)-2,3-dihydroxy-3-methylpentanoate + NADP+ (EC 1.1.1.86; ACETOOHBUTREDUCTOISOM-RXN)
   no enzyme is linked to this step in the database
6. (R)-2,3-dihydroxy-3-methylpentanoate => (3S)-3-methyl-2-oxopentanoate + H2O (EC 4.2.1.9; DIHYDROXYMETVALDEHYDRAT-RXN)
   no enzyme is linked to this step in the database
7. L-glutamate + (3S)-3-methyl-2-oxopentanoate => L-isoleucine + 2-oxoglutarate (EC 2.6.1.42; BRANCHED-CHAINAMINOTRANSFERILEU-RXN)
   no enzyme is linked to this step in the database

Genes (2): Pavir.9KG032083, Pavir.9NG138100
